# Peroxisome - Cellulomonas sp. H30R-01
KEGG pathway celh04146
Organism: Cellulomonas sp. H30R-01 (Prokaryotes > Bacteria > Actinomycetota > Cellulomonas)
The steps and any description are KEGG's general ones. This genome's genes are matched to them by orthology.
Class: Cellular Processes > Transport and catabolism

## Genes
- GXP71_13170: acyl-CoA dehydrogenase [K00232; EC 1.3.3.6]
- GXP71_01020: AMP-binding protein [K01897; EC 6.2.1.3]
- GXP71_02775: long-chain fatty acid--CoA ligase [K01897; EC 6.2.1.3]
- GXP71_04010: AMP-binding protein [K01897; EC 6.2.1.3]
- GXP71_07735: long-chain fatty acid--CoA ligase [K01897; EC 6.2.1.3]
- nudC (GXP71_10515): NAD(+) diphosphatase [K03426; EC 3.6.1.22]
- GXP71_10730: NADP-dependent isocitrate dehydrogenase [K00031; EC 1.1.1.42]
- GXP71_05010: catalase [K03781; EC 1.11.1.6]
- GXP71_07795: superoxide dismutase [K04564; EC 1.15.1.1]
